Pathway: Propanoate metabolism - Paludibaculum fermentans
KEGG pathway pfer00640
Organism: Paludibaculum fermentans (Prokaryotes > Bacteria > Acidobacteriota > Paludibaculum)
Genes are placed on KEGG's reference pathway by orthology. The organism may not use every step.
Class: Metabolism > Carbohydrate metabolism

Propanoyl-CoA metabolism, propanoyl-CoA => succinyl-CoA (module M00741, complete in this genome)
(1) Propanoyl-CoA => (S)-Methylmalonyl-CoA. ATP + Propanoyl-CoA + HCO3- <=> ADP + Orthophosphate + (S)-Methylmalonyl-CoA (R01859, EC 6.4.1.3). Catalysed by propionyl-CoA carboxylase alpha subunit: accC (IRI77_20005); propionyl-CoA carboxylase beta subunit: IRI77_20000.
(2) (S)-Methylmalonyl-CoA <=> (R)-Methylmalonyl-CoA. (R)-Methylmalonyl-CoA <=> (S)-Methylmalonyl-CoA (R02765, EC 5.1.99.1). Catalysed by methylmalonyl-CoA/ethylmalonyl-CoA epimerase: IRI77_05270.
(3) (R)-Methylmalonyl-CoA <=> Succinyl-CoA (R00833, EC 5.4.99.2). Catalysed by methylmalonyl-CoA mutase: IRI77_05275, scpA (IRI77_05280); methylmalonyl-CoA mutase, N-terminal domain: IRI77_23665; methylmalonyl-CoA mutase, C-terminal domain: IRI77_23670.

Further reactions
  3-Oxopropanoate => Acetyl-CoA. 3-Oxopropanoate + CoA + NAD+ <=> Acetyl-CoA + CO2 + NADH + H+ (R00705, EC 1.2.1.18, 1.2.1.27). Catalysed by malonate-semialdehyde dehydrogenase (acetylating) / methylmalonate-semialdehyde dehydrogenase: IRI77_09310.
  3-Oxopropanoate => Acetyl-CoA. 3-Oxopropanoate + CoA + NADP+ <=> Acetyl-CoA + CO2 + NADPH + H+ (R00706, EC 1.2.1.18). Catalysed by malonate-semialdehyde dehydrogenase (acetylating) / methylmalonate-semialdehyde dehydrogenase: IRI77_09310.
  Propanoyl-CoA <=> Propionyladenylate. Propionyladenylate + CoA <=> AMP + Propanoyl-CoA (R00926, EC 6.2.1.1). Catalysed by acetyl-CoA synthetase: acs (IRI77_03735).
  Propionyladenylate <=> Propanoate. ATP + Propanoate <=> Diphosphate + Propionyladenylate (R01354, EC 6.2.1.1). Catalysed by acetyl-CoA synthetase: acs.
  Propanoyl phosphate <=> Propanoyl-CoA. Propanoyl-CoA + Orthophosphate <=> Propanoyl phosphate + CoA (R00921, EC 2.3.1.8). Catalysed by phosphate acetyltransferase: IRI77_19530.
  Thiamin diphosphate + 2-Oxobutanoate => 2-(alpha-Hydroxypropyl)thiamine diphosphate. 2-Oxobutanoate + Thiamin diphosphate <=> 2-(alpha-Hydroxypropyl)thiamine diphosphate + CO2 (R10996, EC 1.2.4.4). Catalysed by 2-oxoisovalerate dehydrogenase E1 component: IRI77_01245, IRI77_15140.
  2-(alpha-Hydroxypropyl)thiamine diphosphate + Enzyme N6-(lipoyl)lysine <=> Enzyme N6-(S-propyldihydrolipoyl)lysine + Thiamin diphosphate (R10997, EC 1.2.4.4). Catalysed by 2-oxoisovalerate dehydrogenase E1 component: IRI77_01245, IRI77_15140.
  Enzyme N6-(dihydrolipoyl)lysine => Enzyme N6-(lipoyl)lysine. Enzyme N6-(dihydrolipoyl)lysine + NAD+ <=> Enzyme N6-(lipoyl)lysine + NADH + H+ (R07618, EC 1.8.1.4). Catalysed by dihydrolipoyl dehydrogenase: lpdA (IRI77_20940).
  Propanoate <=> Propanoyl phosphate. ATP + Propanoate <=> ADP + Propanoyl phosphate (R01353, EC 2.7.2.1). Catalysed by acetate kinase: IRI77_35375, IRI77_03225, IRI77_30360.
  beta-Alanine <=> 3-Oxopropanoate. beta-Alanine + 2-Oxoglutarate <=> 3-Oxopropanoate + L-Glutamate (R00908, EC 2.6.1.19). Catalysed by 4-aminobutyrate aminotransferase: IRI77_32675; 4-aminobutyrate aminotransferase / (S)-3-amino-2-methylpropionate transaminase / 5-aminovalerate transaminase: IRI77_24570, IRI77_31740.
  Acetyl-CoA => Malonyl-CoA. ATP + Acetyl-CoA + HCO3- <=> ADP + Orthophosphate + Malonyl-CoA (R00742, EC 6.4.1.2). Catalysed by acetyl-CoA carboxylase, biotin carboxylase subunit: accC (IRI77_01015); acetyl-CoA carboxylase carboxyl transferase subunit alpha: IRI77_23730; acetyl-CoA carboxylase carboxyl transferase subunit beta: IRI77_30195; acetyl-CoA carboxylase biotin carboxyl carrier protein: accB (IRI77_01020).
  Malonyl-CoA <=> Acetyl-CoA. Malonyl-CoA + Pyruvate <=> Acetyl-CoA + Oxaloacetate (R00353, EC 2.1.3.1). Catalysed by methylmalonyl-CoA carboxyltransferase 5S subunit: IRI77_05250; methylmalonyl-CoA carboxyltransferase 12S subunit: IRI77_05255, IRI77_05260; methylmalonyl-CoA carboxyltransferase 1.3S subunit: IRI77_05265.
  (S)-Methylmalonyl-CoA <=> Propanoyl-CoA. (S)-Methylmalonyl-CoA + Pyruvate <=> Propanoyl-CoA + Oxaloacetate (R00930, EC 2.1.3.1). Catalysed by methylmalonyl-CoA carboxyltransferase 5S subunit: IRI77_05250.
  (S)-Methylmalonate semialdehyde => Propanoyl-CoA. (S)-Methylmalonate semialdehyde + CoA + NAD+ <=> Propanoyl-CoA + CO2 + NADH + H+ (R00935, EC 1.2.1.27). Catalysed by malonate-semialdehyde dehydrogenase (acetylating) / methylmalonate-semialdehyde dehydrogenase: IRI77_09310.
  Succinate <=> Succinyl-CoA. ATP + Succinate + CoA <=> ADP + Orthophosphate + Succinyl-CoA (R00405, EC 6.2.1.5). Catalysed by succinyl-CoA synthetase alpha subunit: sucD (IRI77_02990); succinyl-CoA synthetase beta subunit: sucC (IRI77_02995).
  Methylglyoxal => Hydroxyacetone. Methylglyoxal + NADPH + H+ <=> Hydroxyacetone + NADP+ (R02528, EC 1.1.1.-). Catalysed by NADP-dependent alcohol dehydrogenase: IRI77_21075.

Modules complete in this genome
  Propanoyl-CoA metabolism, propanoyl-CoA => succinyl-CoA (M00741)
